Entner-Doudoroff pathway in Globicatella sanguinis UMB0514

Genome GCF_002847845.2 (Bacilli); 1 of 1 orthologous groups present.

- Eda, 2-keto-3-deoxy-6-phosphogluconate aldolase (COG0800; EC 4.1.2.14): CYJ72_RS00760 (WP_284630145.1, 207 aa)
